EMBL GEMs Shewanella psychrophila WP2: Cofactor and Prosthetic Group Biosynthesis
Organism: Shewanella psychrophila WP2
166 reactions and 150 genes.
The model file names no subsystems; reactions are grouped by the subsystem or pathway that their identifiers have in BiGG, VMH, KEGG or MetaCyc, so a group may be only a fragment of its pathway.

reaction | equation | compartment | EC | gene rule | PMID
ADCS: 4-amino-4-deoxychorismate synthase | Chorismate + L-Glutamine -> 4-amino-4-deoxychorismate + L-Glutamate | cytosol | 2.6.1.85 | WP_077751297.1 and WP_077754970.1 | -
ADCL: 4-aminobenzoate synthase | 4-amino-4-deoxychorismate -> 4-Aminobenzoate + H+ + Pyruvate | cytosol | 4.1.3.38 | WP_077751853.1 or WP_077751854.1 | -
DHPS2: Dihydropteroate synthase | 4-Aminobenzoate + 6-hydroxymethyl-dihydropterin pyrophosphate -> Dihydropteroate + Diphosphate | cytosol | 2.5.1.15 | WP_077754280.1 | -
DHFS: Dihydrofolate synthase | ATP + Dihydropteroate + L-Glutamate -> ADP + 7,8-Dihydrofolate + H+ + Phosphate | cytosol | 6.3.2.17 | WP_077752154.1 | -
DHFR: Dihydrofolate reductase | 7,8-Dihydrofolate + H+ + NADPH <-> NADP+ + 5,6,7,8-Tetrahydrofolate | cytosol | 1.5.1.3 | WP_077752963.1 | -
DXPS: 1-deoxy-D-xylulose 5-phosphate synthase | Glyceraldehyde 3-phosphate + H+ + Pyruvate -> CO2 + 1-deoxy-D-xylulose 5-phosphate | cytosol | 2.2.1.7 | WP_077752575.1 | -
DXPRIi: 1-deoxy-D-xylulose reductoisomerase | 1-deoxy-D-xylulose 5-phosphate + H+ + NADPH -> 2-C-methyl-D-erythritol 4-phosphate + NADP+ | cytosol | 1.1.1.267 | WP_077752471.1 | -
MEPCT: 2-C-methyl-D-erythritol 4-phosphate cytidylyltransferase | 2-C-methyl-D-erythritol 4-phosphate + CTP + H+ -> 4-(cytidine 5'-diphospho)-2-C-methyl-D-erythritol + Diphosphate | cytosol | 2.7.7.60 | WP_077754154.1 | -
CDPMEK: 4-(cytidine 5'-diphospho)-2-C-methyl-D-erythritol kinase | 4-(cytidine 5'-diphospho)-2-C-methyl-D-erythritol + ATP -> 2-phospho-4-(cytidine 5'-diphospho)-2-C-methyl-D-erythritol + ADP + H+ | cytosol | 2.7.1.148 | WP_077754357.1 | -
MECDPS: 2-C-methyl-D-erythritol 2,4-cyclodiphosphate synthase | 2-phospho-4-(cytidine 5'-diphospho)-2-C-methyl-D-erythritol -> 2-C-methyl-D-erythritol 2,4-cyclodiphosphate + CMP | cytosol | 4.6.1.12 | WP_077754153.1 | -
MECDPDH2: 2C-methyl-D-erythritol 2,4 cyclodiphosphate dehydratase | 2-C-methyl-D-erythritol 2,4-cyclodiphosphate + NADH -> 1-hydroxy-2-methyl-2-(E)-butenyl 4-diphosphate + H2O + NAD+ | cytosol | - | WP_077753926.1 | -
DMPPS: 1-hydroxy-2-methyl-2-(E)-butenyl 4-diphosphate reductase (dmpp) | H+ + 1-hydroxy-2-methyl-2-(E)-butenyl 4-diphosphate + NADH -> Dimethylallyl diphosphate + H2O + NAD+ | cytosol | 1.17.1.2 | WP_077751351.1 or WP_077752692.1 | -
DMATT: Dimethylallyltranstransferase | Dimethylallyl diphosphate + Isopentenyl diphosphate -> Geranyl diphosphate + Diphosphate | cytosol | 2.5.1.1 | WP_077752574.1 | -
GRTT: Geranyltranstransferase | Geranyl diphosphate + Isopentenyl diphosphate -> Farnesyl diphosphate + Diphosphate | cytosol | 2.5.1.10 | WP_077752574.1 | -
HEMEOS: Heme O synthase | Farnesyl diphosphate + H2O + Protoheme -> Heme O + Diphosphate | cytosol | 2.5.1.- | WP_077750823.1 or WP_077755471.1 | -
OCTDPS: Octaprenyl pyrophosphate synthase | Farnesyl diphosphate + 5 Isopentenyl diphosphate -> All-trans-Octaprenyl diphosphate + 5 Diphosphate | cytosol | 2.5.1.90 | WP_077752968.1 | -
DHNAOT: 1,4-dihydroxy-2-naphthoate octaprenyltransferase | 1,4-Dihydroxy-2-naphthoate + All-trans-Octaprenyl diphosphate -> 2-Demethylmenaquinone 8 + CO2 + H+ + Diphosphate | cytosol | - | WP_077752412.1 | -
AMMQT8_2: S-adenosylmethione:2-demethylmenaquinone methyltransferase | 2-Demethylmenaquinone 8 + S-Adenosyl-L-methionine -> S-Adenosyl-L-homocysteine + H+ + Menaquinone 8 | cytosol | - | WP_077753268.1 or WP_077753273.1 | -
ASPO4: L-aspartate oxidase | L-Aspartate + Menaquinone 8 -> H+ + Iminoaspartate + Menaquinol 8 | cytosol | - | WP_077752749.1 | -
QULNS: Quinolinate synthase | Dihydroxyacetone phosphate + Iminoaspartate -> 2 H2O + Phosphate + Quinolinate | cytosol | 2.5.1.72 | WP_077751329.1 | -
NNDPR: Nicotinate-nucleotide diphosphorylase (carboxylating) | 2 H+ + 5-Phospho-alpha-D-ribose 1-diphosphate + Quinolinate -> CO2 + Nicotinate D-ribonucleotide + Diphosphate | cytosol | 2.4.2.19 | WP_077755237.1 | -
DHNAOT4: 1,4-dihydroxy-2-naphthoate octaprenyltransferase | 1,4-Dihydroxy-2-naphthoate + H+ + All-trans-Octaprenyl diphosphate -> 2-Demethylmenaquinol 8 + CO2 + Diphosphate | cytosol | 2.5.1.74 | WP_077752412.1 | -
AMMQLT8: S-adenosylmethione:2-demthylmenaquinole methyltransferase (menaquinone 8) | 2-Demethylmenaquinol 8 + S-Adenosyl-L-methionine -> S-Adenosyl-L-homocysteine + H+ + Menaquinol 8 | cytosol | 2.1.1.163 | WP_077753273.1 | -
HBZOPT: Hydroxybenzoate octaprenyltransferase | 4-Hydroxybenzoate + All-trans-Octaprenyl diphosphate -> 3-Octaprenyl-4-hydroxybenzoate + Diphosphate | cytosol | 2.5.1.39 | WP_077753345.1 | -
OPHBDC: Octaprenyl-hydroxybenzoate decarboxylase | 3-Octaprenyl-4-hydroxybenzoate + H+ -> 2-Octaprenylphenol + CO2 | cytosol | 4.1.1.98 | WP_077753401.1 | -
OPHHX: 2-Octaprenylphenol hydroxylase | 2-Octaprenylphenol + 0.5 O2 -> 2-Octaprenyl-6-hydroxyphenol | cytosol | - | WP_077753275.1 | -
UDCPDPS: Undecaprenyl diphosphate synthase | Farnesyl diphosphate + 8 Isopentenyl diphosphate -> 8 Diphosphate + Undecaprenyl diphosphate | cytosol | 2.5.1, 2.5.1.31, 2.5.1. | WP_077752473.1 | -
IPDPS: 1-hydroxy-2-methyl-2-(E)-butenyl 4-diphosphate reductase (ipdp) | H+ + 1-hydroxy-2-methyl-2-(E)-butenyl 4-diphosphate + NADH -> H2O + Isopentenyl diphosphate + NAD+ | cytosol | 1.17.1.2 | WP_077751351.1 or WP_077752692.1 | -
MECDPDH5: 2C-methyl-D-erythritol 2,4 cyclodiphosphate dehydratase | 2-C-methyl-D-erythritol 2,4-cyclodiphosphate + 2 Flavodoxin reduced + H+ -> 2 Flavodoxin semi oxidized + 1-hydroxy-2-methyl-2-(E)-butenyl 4-diphosphate + H2O | cytosol | - | WP_077751318.1 and WP_077753926.1 | -
PDX5PS: Pyridoxine 5'-phosphate synthase | 1-deoxy-D-xylulose 5-phosphate + NAD+ + O-Phospho-4-hydroxy-L-threonine -> CO2 + H+ + 2 H2O + NADH + Pyridoxine 5'-phosphate + Phosphate | cytosol | - | WP_077752739.1 and WP_077754585.1 | -
PDX5POi: Pyridoxine 5'-phosphate oxidase | O2 + Pyridoxine 5'-phosphate -> Hydrogen peroxide + Pyridoxal 5'-phosphate | cytosol | 1.4.3.5 | WP_077751811.1 or WP_077754984.1 | -
ALATA_D2: D-alanine transaminase | D-Alanine + Pyridoxal 5'-phosphate -> Pyridoxamine 5'-phosphate + Pyruvate | cytosol | - | WP_077752645.1 or WP_077754176.1 or (WP_077752645.1 and WP_077754176.1) | -
HYPOE: Hypothetical enyme | H2O + Pyridoxamine 5'-phosphate -> Phosphate + Pyridoxamine | cytosol | 3.1.3.74 | WP_077751008.1 | -
PYDAMK: Pyridoxamine kinase | ATP + Pyridoxamine -> ADP + H+ + Pyridoxamine 5'-phosphate | cytosol | 2.7.1.35 | - | -
PYAM5PO: Pyridoxamine 5'-phosphate oxidase | H2O + O2 + Pyridoxamine 5'-phosphate -> Hydrogen peroxide + Ammonium + Pyridoxal 5'-phosphate | cytosol | 1.4.3.5 | WP_077751811.1 or WP_077754984.1 | -
ALATA_L2: Alanine transaminase | L-Alanine + Pyridoxal 5'-phosphate -> Pyridoxamine 5'-phosphate + Pyruvate | cytosol | - | WP_077752645.1 or WP_077754176.1 or (WP_077752645.1 and WP_077754176.1) | -
PYDXPP: Pyridoxal 5-phosphate phosphatase | H2O + Pyridoxal 5'-phosphate -> Phosphate + Pyridoxal | cytosol | 3.1.3.74 | WP_077751008.1 | -
PYDXK: Pyridoxal kinase | ATP + Pyridoxal -> ADP + H+ + Pyridoxal 5'-phosphate | cytosol | 2.7.1.35 | - | -
PDXPP: Pyridoxine 5-phosphate phosphatase | H2O + Pyridoxine 5'-phosphate -> Phosphate + Pyridoxine | cytosol | 3.1.3.74 | WP_077751008.1 | -
THZPSN: Thiazole phosphate synthesis | ATP + L-Cysteine + 1-deoxy-D-xylulose 5-phosphate + L-Tyrosine -> 4-Methyl-5-(2-phosphoethyl)-thiazole + L-Alanine + AMP + CO2 + H+ + H2O + Diphosphate + 4-Hydroxy-benzyl alcohol | cytosol | - | WP_077754169.1 or (WP_077751678.1 and WP_077751679.1 and WP_077751680.1 and WP_077751681.1 and WP_077752570.1 and WP_077753725.1) | -
TMPPP: Thiamine-phosphate diphosphorylase | 2-Methyl-4-amino-5-hydroxymethylpyrimidine diphosphate + 4-Methyl-5-(2-phosphoethyl)-thiazole + H+ -> Diphosphate + Thiamin monophosphate | cytosol | 2.5.1.3 | WP_077751682.1 | -
TMPK: Thiamine-phosphate kinase | ATP + Thiamin monophosphate -> ADP + Thiamine diphosphate | cytosol | 2.7.4.16 | WP_077752570.1 or WP_077754169.1 | -
OXGDC2: 2-oxoglutarate decarboxylase | 2-Oxoglutarate + H+ + Thiamine diphosphate -> CO2 + Succinate semialdehyde-thiamin diphosphate anion | cytosol | 4.1.1.71 | WP_077750867.1 | -
SHCHCS2: 2-succinyl-6-hydroxy-2,4-cyclohexadiene 1-carboxylate synthase | Isochorismate + Succinate semialdehyde-thiamin diphosphate anion -> 2-Succinyl-6-hydroxy-2,4-cyclohexadiene-1-carboxylate + Pyruvate + Thiamine diphosphate | cytosol | - | WP_077750867.1 | -
SUCBZS: O-succinylbenzoate-CoA synthase | 2-Succinyl-6-hydroxy-2,4-cyclohexadiene-1-carboxylate -> H2O + O-Succinylbenzoate | cytosol | 4.2.1.113 | WP_077750865.1 | -
SUCBZL: O-succinylbenzoate-CoA ligase | ATP + CoA + O-Succinylbenzoate -> AMP + Diphosphate + O-Succinylbenzoyl-CoA | cytosol | 6.2.1.26 | WP_077750864.1 or WP_077755624.1 | -
NPHS: Naphthoate synthase | O-Succinylbenzoyl-CoA -> CoA + 1,4-Dihydroxy-2-naphthoate | cytosol | 4.1.3.36 | WP_077751357.1 or WP_077755466.1 | -
TDP: Thiamin pyrophosphatase | H2O + Thiamine diphosphate -> H+ + Phosphate + Thiamin monophosphate | cytosol | 3.6.1.15 | WP_077751074.1 | -
THZPSN3: Thiazole phosphate synthesis | ATP + Dehydroglycine + 1-deoxy-D-xylulose 5-phosphate + H+ + IscS with bound sulfur + NADPH -> 4-Methyl-5-(2-phosphoethyl)-thiazole + AMP + CO2 + 2 H2O + IscS sulfur acceptor protein + NADP+ + Diphosphate | cytosol | - | - | -
ICYSDS: ISC Cysteine desulfuration | L-Cysteine + IscS sulfur acceptor protein -> L-Alanine + IscS with bound sulfur | cytosol | - | WP_077753725.1 or WP_077755707.1 | -
I2FE2SR: ISC [2Fe-2S] regeneration | [2Fe-1S] desulfurated iron-sulfur cluster + IscS with bound sulfur + IscU scaffold protein -> 4 H+ + IscS sulfur acceptor protein + IscU with bound [2Fe-2S] cluster | cytosol | - | WP_077753724.1 and WP_077753725.1 | -
I2FE2SS2: ISC [2Fe-2S] Synthesis II | FADH2 + 2 Fe2+ + 2 IscS with bound sulfur + IscU with bound [2Fe-2S] cluster -> FAD + 6 H+ + 2 IscS sulfur acceptor protein + IscU with two bound [2Fe-2S] clusters | cytosol | - | WP_077753305.1 and WP_077753724.1 and WP_077753725.1 | -
I4FE4SR: ISC [4Fe-4S] Reduction | FADH2 + 2 H+ + IscU with two bound [2Fe-2S] clusters -> FAD + IscU with bound [4Fe-4S] cluster | cytosol | - | WP_077753724.1 | -
I4FE4ST: ISC [4Fe-4S] Transfer | 4 H+ + IscU with bound [4Fe-4S] cluster -> [4Fe-4S] iron-sulfur cluster + IscU scaffold protein | cytosol | - | WP_077753723.1 and WP_077753724.1 | -
FESD1s: Iron-sulfur cluster damage (peroxide, spontaneous) | 2 [4Fe-4S] iron-sulfur cluster + 2 H+ + Hydrogen peroxide -> 2 [3Fe-4S] damaged iron-sulfur cluster + 2 Fe3+ + 2 H2O | cytosol | - | none (spontaneous) | -
FESR: Iron-sulfur cluster repair | [3Fe-4S] damaged iron-sulfur cluster + Fe2+ -> [4Fe-4S] iron-sulfur cluster | cytosol | - | WP_077753299.1 | -
FESD2s: Iron-sulfur cluster damage (nitrous oxide, spontaneous) | 2 [4Fe-4S] iron-sulfur cluster + 2 H+ + 2 Nitric oxide -> 2 [3Fe-4S] damaged iron-sulfur cluster + 2 Fe3+ + H2O + Nitrous oxide | cytosol | - | none (spontaneous) | -
FE3Ri: Fe(III) reduction | FADH2 + 2 Fe3+ -> FAD + 2 Fe2+ + 2 H+ | cytosol | - | WP_077753402.1 | -
FCLT: Ferrochelatase | Fe2+ + Protoporphyrin -> 2 H+ + Protoheme | cytosol | 4.99.1.1 | WP_077752082.1 | -
SHCHF: Sirohydrochlorin ferrochelatase | Fe2+ + Sirohydrochlorin -> 3 H+ + Siroheme | cytosol | 4.99.1.4 | WP_077753050.1 | -
LIPOS: Lipoate synthase | [4Fe-4S] iron-sulfur cluster + 2 S-Adenosyl-L-methionine + H+ + NAD+ + Octanoate (protein bound) -> [2Fe-2S] iron-sulfur cluster + 2 5'-Deoxyadenosine + 2 Fe2+ + Lipoate (protein bound) + 2 L-Methionine + NADH | cytosol | - | WP_077754382.1 | -
BTS5: Biotin synthase | [2Fe-2S] iron-sulfur cluster + S-Adenosyl-L-methionine + Dethiobiotin -> [2Fe-1S] desulfurated iron-sulfur cluster + Biotin + 5'-Deoxyadenosine + H+ + L-Methionine | cytosol | - | WP_077752029.1 | -
BTS3r: Biotin synthase | Dethiobiotin + 2 Sulfur <-> Biotin + Hydrogen sulfide | cytosol | 2.8.1.6 | - | -
5DOAN: 5'-deoxyadenosine nuclosidase | 5'-Deoxyadenosine + H2O -> 5'-deoxyribose + Adenine | cytosol | - | - | -
I2FE2ST: ISC [2Fe-2S] Transfer | 4 H+ + IscU with bound [2Fe-2S] cluster -> [2Fe-2S] iron-sulfur cluster + IscU scaffold protein | cytosol | - | WP_077753723.1 and WP_077753724.1 | -
MOADSUx: MoaD sulfuration (nadh, assumed) | IscS with bound sulfur + MoaD Protein with bound AMP + NADH -> AMP + IscS sulfur acceptor protein + MoaD Protein with thiocarboxylate + NAD+ | cytosol | - | WP_077753725.1 and WP_077755339.1 | -
MPTS: Molybdopterin synthase | Cyclic pyranopterin monophosphate + Cu2+ + 2 MoaD Protein with thiocarboxylate -> 5 H+ + 2 MoaD Protein with carboxylate + Molybdopterin | cytosol | - | WP_077755338.1 and WP_077755339.1 | -
MPTSS: Molybdopterin synthase sulfurylase | ATP + H+ + MoaD Protein with carboxylate -> MoaD Protein with bound AMP + Diphosphate | cytosol | - | WP_077753156.1 or WP_077755318.1 | -
MPTAT: Molybdopterin adenylyltransferase | ATP + H+ + Molybdopterin -> Adenylated molybdopterin + Diphosphate | cytosol | 2.7.7.75 | WP_077755453.1 | -
BMOCOS: Bis-molybdenum cofactor synthase | Molybdenum cofactor + Adenylated molybdopterin -> AMP + Bis-molybdenum cofactor + Cu2+ | cytosol | - | WP_077755317.1 | -
BMOGDS1: Bis-molybdopterin guanine dinucleotide synthase (single GDP) | Bis-molybdenum cofactor + GTP + H+ -> Bis-molybdopterin mono-guanine dinucleotide + Diphosphate | cytosol | - | WP_077750746.1 or WP_077755366.1 | -
BMOGDS2: Bis-molybdopterin guanine dinucleotide synthase | Bis-molybdopterin mono-guanine dinucleotide + GTP + H+ -> Bis-molybdopterin guanine dinucleotide + Diphosphate | cytosol | - | WP_077750746.1 or WP_077755366.1 | -
MOCOS: Molybdenum cofactor synthase | 2 H+ + Molybdate + Adenylated molybdopterin -> AMP + Cu2+ + H2O + Molybdenum cofactor | cytosol | - | WP_077755317.1 | -
GLUCYS: Gamma-glutamylcysteine synthetase | ATP + L-Cysteine + L-Glutamate -> ADP + Gamma-L-Glutamyl-L-cysteine + H+ + Phosphate | cytosol | 6.3.2.2 | WP_077754120.1 | -
GTHS: Glutathione synthetase | ATP + Gamma-L-Glutamyl-L-cysteine + Glycine -> ADP + Reduced glutathione + H+ + Phosphate | cytosol | 6.3.2.3 | WP_077753147.1 | -
FALGTHLs: Formaldehyde glutathione ligase (spontaneous) | Formaldehyde + Reduced glutathione <-> Hydroxymethylglutathione | cytosol | 4.4.1.22 | none (spontaneous) | -
FALDH2: Formaldehyde dehydrogenase | Hydroxymethylglutathione + NAD+ <-> S-Formylglutathione + H+ + NADH | cytosol | 1.1.1, 1.1.1.284 | WP_077755804.1 | -
SFGTHi: S-Formylglutathione hydralase | S-Formylglutathione + H2O -> Formate + Reduced glutathione + H+ | cytosol | 3.1.2.12 | WP_077754307.1 | -
GTHOr: Glutathione oxidoreductase | Oxidized glutathione + H+ + NADPH <-> 2 Reduced glutathione + NADP+ | cytosol | 1.8.1.7 | WP_077750758.1 | -
GLUTRS: Glutamyl-tRNA synthetase | ATP + L-Glutamate + TRNA (Glu) -> AMP + L-Glutamyl-tRNA(Glu) + Diphosphate | cytosol | 6.1.1.24 | WP_077753765.1 or WP_077754902.1 | -
GLUTRR: Glutamyl-tRNA reductase | L-Glutamyl-tRNA(Glu) + H+ + NADPH -> L-Glutamate 1-semialdehyde + NADP+ + TRNA (Glu) | cytosol | 1.2.1.70 | WP_077754355.1 | -
G1SAT: Glutamate-1-semialdehyde aminotransferase | L-Glutamate 1-semialdehyde <-> 5-Amino-4-oxopentanoate | cytosol | 5.4.3.8 | WP_077752825.1 or WP_077755823.1 | -
PPBNGS: Porphobilinogen synthase | 2 5-Amino-4-oxopentanoate -> H+ + 2 H2O + Porphobilinogen | cytosol | 4.2.1.24 | WP_077753282.1 | -
HMBS: Hydroxymethylbilane synthase | H2O + 4 Porphobilinogen -> Hydroxymethylbilane + 4 Ammonium | cytosol | 4.3.1.8 | WP_077753307.1 | -
UPP3S: Uroporphyrinogen-III synthase | Hydroxymethylbilane -> H2O + Uroporphyrinogen III | cytosol | 4.2.1.75 | WP_077753308.1 | -
UPP3MT: Uroporphyrinogen methyltransferase | 2 S-Adenosyl-L-methionine + Uroporphyrinogen III -> 2 S-Adenosyl-L-homocysteine + Dihydrosirohydrochlorin + H+ | cytosol | 2.1.1.107 | WP_077753050.1 or WP_077753309.1 | -
SHCHD2: Sirohydrochlorin dehydrogenase (NAD) | Dihydrosirohydrochlorin + NAD+ -> H+ + NADH + Sirohydrochlorin | cytosol | 1.3.1.76 | WP_077753050.1 | -
UPPDC1: Uroporphyrinogen decarboxylase (uroporphyrinogen III) | 4 H+ + Uroporphyrinogen III -> 4 CO2 + Coproporphyrinogen III | cytosol | 4.1.1.37 | WP_077753387.1 | -
CPPPGO: Coproporphyrinogen oxidase (O2 required) | Coproporphyrinogen III + 2 H+ + O2 -> 2 CO2 + 2 H2O + Protoporphyrinogen IX | cytosol | 1.3.3.3 | WP_077750668.1 or WP_077752762.1 or WP_077755351.1 | -
PPPGO: Protoporphyrinogen oxidase (aerobic) | 1.5 O2 + Protoporphyrinogen IX -> 3 H2O + Protoporphyrin | cytosol | 1.3.3.4 | WP_077750654.1 or WP_077754353.1 | -
PPPGO3: Protoporphyrinogen oxidase (anaerobic) | 3 Fumarate + Protoporphyrinogen IX -> Protoporphyrin + 3 Succinate | cytosol | 1.3.3.4 | WP_077750654.1 | -
CPPPGO2: Oxygen Independent coproporphyrinogen-III oxidase | 2 S-Adenosyl-L-methionine + Coproporphyrinogen III -> 2 CO2 + 2 5'-Deoxyadenosine + 2 L-Methionine + Protoporphyrinogen IX | cytosol | 1.3.99.22 | WP_077750712.1 or WP_077752664.1 | -
OHPBAT: O-Phospho-4-hydroxy-L-threonine:2-oxoglutarate aminotransferase | L-Glutamate + 2-Oxo-3-hydroxy-4-phosphobutanoate <-> 2-Oxoglutarate + O-Phospho-4-hydroxy-L-threonine | cytosol | 2.6.1.52 | WP_077751347.1 | -
SEPHCHCS: 2-succinyl-5-enolpyruvyl-6-hydroxy-3-cyclohexene-1-carboxylate synthase | 2-Oxoglutarate + H+ + Isochorismate -> 2-succinyl-5-enolpyruvyl-6-hydroxy-3-cyclohexene-1-carboxylate + CO2 | cytosol | 2.2.1.9 | WP_077750867.1 | -
SHCHCS3: 2-succinyl-6-hydroxy-2,4-cyclohexadiene 1-carboxylate synthase | 2-succinyl-5-enolpyruvyl-6-hydroxy-3-cyclohexene-1-carboxylate -> 2-Succinyl-6-hydroxy-2,4-cyclohexadiene-1-carboxylate + Pyruvate | cytosol | 4.2.99.20 | WP_077750866.1 | -
4HTHRS: 4-Hydroxy-L-threonine synthase | H2O + O-Phospho-4-hydroxy-L-threonine -> 4-Hydroxy-L-threonine + Phosphate | cytosol | 4.2.3.1 | WP_077752713.1 | -
4HTHRK: 4-Hydroxy-L-threonine kinase | 4-Hydroxy-L-threonine + ATP -> ADP + H+ + O-Phospho-4-hydroxy-L-threonine | cytosol | 2.7.1 | WP_077752714.1 | -
AMPMS: 4-amino-2-methyl-5-phosphomethylpyrimidine synthetase | 5-amino-1-(5-phospho-D-ribosyl)imidazole + H2O -> 4-Amino-2-methyl-5-phosphomethylpyrimidine + 2 Formate + 4 H+ | cytosol | - | WP_077751684.1 | -
PMPK: Phosphomethylpyrimidine kinase | 4-Amino-2-methyl-5-phosphomethylpyrimidine + ATP -> 2-Methyl-4-amino-5-hydroxymethylpyrimidine diphosphate + ADP | cytosol | 2.7.4.7 | - | -
2MAHMP: 2-Methyl-4-amino-5-hydroxymethylpyrimidine diphosphatase | 2-Methyl-4-amino-5-hydroxymethylpyrimidine diphosphate + H2O -> 4-Amino-2-methyl-5-phosphomethylpyrimidine + H+ + Phosphate | cytosol | - | WP_077751074.1 | -
AMPMS2: 4-amino-2-methyl-5-phosphomethylpyrimidine synthetase | 5-amino-1-(5-phospho-D-ribosyl)imidazole + H2O + NAD+ -> 4-Amino-2-methyl-5-phosphomethylpyrimidine + 2 Formate + 3 H+ + NADH | cytosol | - | WP_077751684.1 | -
ASP1DC: Aspartate 1-decarboxylase | L-Aspartate + H+ -> Beta-Alanine + CO2 | cytosol | 4.1.1.15 | WP_077755621.1 | -
PANTS: Pantothenate synthase | Beta-Alanine + ATP + (R)-Pantoate -> AMP + H+ + (R)-Pantothenate + Diphosphate | cytosol | 6.3.2.1 | WP_077755848.1 | -
PNTK: Pantothenate kinase | ATP + (R)-Pantothenate -> D-4'-Phosphopantothenate + ADP + H+ | cytosol | 2.7.1.33 | WP_077750907.1 | -
PPNCL2: Phosphopantothenate-cysteine ligase | D-4'-Phosphopantothenate + CTP + L-Cysteine -> N-((R)-4-Phosphopantothenoyl)-L-cysteine + CMP + H+ + Diphosphate | cytosol | 6.3.2.5 | WP_077753483.1 | -
PPCDC: Phosphopantothenoylcysteine decarboxylase | N-((R)-4-Phosphopantothenoyl)-L-cysteine + H+ -> CO2 + Pantetheine 4'-phosphate | cytosol | 4.1.1.36 | WP_077753483.1 | -
PTPATi: Pantetheine-phosphate adenylyltransferase | ATP + H+ + Pantetheine 4'-phosphate -> Dephospho-CoA + Diphosphate | cytosol | 2.7.7.3 | WP_077750740.1 | -
DPCOAK: Dephospho-CoA kinase | ATP + Dephospho-CoA -> ADP + CoA + H+ | cytosol | 2.7.1.24 | WP_077755242.1 | -
ASPO3: L-aspartate oxidase | L-Aspartate + Ubiquinone-8 -> H+ + Iminoaspartate + Ubiquinol-8 | cytosol | - | WP_077752749.1 | -
ASPO5: L-aspartate oxidase | L-Aspartate + Fumarate -> H+ + Iminoaspartate + Succinate | cytosol | 1.5.99 | WP_077752749.1 | -
ASPO6: L-aspartate oxidase | L-Aspartate + O2 -> H+ + Hydrogen peroxide + Iminoaspartate | cytosol | 1.4.3.16 | WP_077752749.1 | -
BTS2: Biotin synthase (ala-L producing) | L-Cysteine + Dethiobiotin -> L-Alanine + Biotin + 2 H+ | cytosol | - | WP_077752029.1 | -
BTS4: Biotin synthase | S-Adenosyl-L-methionine + Dethiobiotin + Sulfur -> Biotin + 5'-Deoxyadenosine + H+ + L-Methionine | cytosol | 2.8.1.6 | WP_077752029.1 | -
CBIAT: Cobinamide adenyltransferase | ATP + Cobinamide + H+ <-> Adenosyl cobinamide + Inorganic triphosphate | cytosol | 2.5.1.17 | WP_077754741.1 | -
CBLAT: Cob(I)alamin adenosyltransferase | ATP + Cob(I)alamin + H+ <-> Adenosylcobalamin + Inorganic triphosphate | cytosol | 2.5.1.17 | WP_077754741.1 | -
CBIAT_DELETE: Cobinamide adenyltransferase | ATP + Cobinamide + H2O -> Adenosyl cobinamide + Phosphate + Diphosphate | cytosol | - | WP_077754741.1 | -
CBLAT_DELETE: Cob(I)alamin adenosyltransferase | ATP + Cob(I)alamin + H2O -> Adenosylcobalamin + Phosphate + Diphosphate | cytosol | 2.5.1.17 | WP_077754741.1 | -
CHRPL: Chorismate pyruvate lyase | Chorismate -> 4-Hydroxybenzoate + Pyruvate | cytosol | 4.1.3.40 | WP_077755369.1 | -
CPMPS: Cyclic pyranopterin monophosphate synthase | GTP + H2O -> Cyclic pyranopterin monophosphate + Diphosphate | cytosol | 4.1.99.18 | WP_077755340.1 and WP_077755341.1 | -
DB4PS: 3,4-Dihydroxy-2-butanone-4-phosphate synthase | D-Ribulose 5-phosphate -> 3,4-dihydroxy-2-butanone 4-phosphate + Formate + H+ | cytosol | 4.1.99.12 | WP_077754172.1 or WP_077755312.1 | -
RBFSa: Riboflavin synthase | 4-(1-D-Ribitylamino)-5-aminouracil + 3,4-dihydroxy-2-butanone 4-phosphate -> 6,7-Dimethyl-8-(1-D-ribityl)lumazine + 2 H2O + Phosphate | cytosol | 2.5.1.78 | WP_077751587.1 or WP_077754171.1 | -
RBFSb: Riboflavin synthase | 2 6,7-Dimethyl-8-(1-D-ribityl)lumazine -> 4-(1-D-Ribitylamino)-5-aminouracil + Riboflavin | cytosol | 2.5.1.9 | WP_077754171.1 or WP_077754173.1 | -
FLVR: Flavin reductase | H+ + NADPH + Riboflavin -> NADP+ + Reduced riboflavin | cytosol | 1.5.1.41 | WP_077753402.1 or (WP_077753059.1 and WP_077755688.1) | -
FLVRx: Flavin reductase (NAD) | H+ + NADH + Riboflavin -> NAD+ + Reduced riboflavin | cytosol | 1.5.1.41 | WP_077753402.1 | -
RBFK: Riboflavin kinase | ATP + Riboflavin -> ADP + FMN + H+ | cytosol | 2.7.1.26 | WP_077752696.1 | -
FMNAT: FMN adenylyltransferase | ATP + FMN + H+ -> FAD + Diphosphate | cytosol | 2.7.7.2 | WP_077752696.1 | -
FMNRx: FMN reductase | FMN + H+ + NADH -> Reduced FMN + NAD+ | cytosol | 1.5.1.42 | WP_077753402.1 or WP_077755833.1 | -
FMNRx2: FMN reductase | FMN + H+ + NADPH -> Reduced FMN + NADP+ | cytosol | 1.5.1.39 | WP_077753402.1 or (WP_077753059.1 and WP_077755688.1) | -
E4PD: Erythrose 4-phosphate dehydrogenase | D-Erythrose 4-phosphate + H2O + NAD+ <-> 4-Phospho-D-erythronate + 2 H+ + NADH | cytosol | 1.2.1.72 | WP_077752920.1 or WP_077755183.1 | -
PERD: Erythronate 4-phosphate (4per) dehydrogenase | 4-Phospho-D-erythronate + NAD+ <-> H+ + NADH + 2-Oxo-3-hydroxy-4-phosphobutanoate | cytosol | 1.1.1.290 | WP_077752158.1 | -
FADRx: FAD reductase | FAD + H+ + NADH -> FADH2 + NAD+ | cytosol | 1.5.1.45 | WP_077753402.1 | -
FADRx2: FAD reductase | FAD + H+ + NADPH -> FADH2 + NADP+ | cytosol | 1.5.1.45 | WP_077753059.1 and WP_077755688.1 | -
GDPDPK: GDP diphosphokinase | ATP + GDP -> AMP + H+ + Guanosine 3',5'-bis(diphosphate) | cytosol | 2.7.6.5 | WP_077753498.1 or WP_077754159.1 | -
PPGPPDP: Guanosine-3',5'-bis(diphosphate) 3'-diphosphatase | H2O + Guanosine 3',5'-bis(diphosphate) -> GDP + Diphosphate | cytosol | 3.1.7.2 | WP_077753498.1 | -
GTHRDHpp: Glutathione hydralase (periplasmic) | Reduced glutathione + H2O -> Cys-Gly + L-Glutamate | periplasm | 3.4.19, 3.4.19.13 | WP_077751893.1 | -
GTPCI: GTP cyclohydrolase I | GTP + H2O -> 2-Amino-4-hydroxy-6-(erythro-1,2,3-trihydroxypropyl)dihydropteridine triphosphate + Formate + H+ | cytosol | 3.5.4.16 | WP_077753487.1 | -
DNTPPA: Dihydroneopterin triphosphate pyrophosphatase | 2-Amino-4-hydroxy-6-(erythro-1,2,3-trihydroxypropyl)dihydropteridine triphosphate + H2O -> Dihydroneopterin monophosphate + H+ + Diphosphate | cytosol | 3.6.1.67 | WP_077751439.1 or WP_077752757.1 or WP_077753475.1 or WP_077755245.1 | -
DNMPPA: Dihydroneopterin monophosphate dephosphorylase | Dihydroneopterin monophosphate + H2O -> Dihydroneopterin + Phosphate | cytosol | 3.6.1.- | WP_077751439.1 or WP_077752757.1 or WP_077753475.1 | -
DHNPA2r: Dihydroneopterin aldolase reversible | Dihydroneopterin <-> 6-hydroxymethyl dihydropterin + Glycolaldehyde | cytosol | 4.1.2.25 | - | -
HPPK2: 6-hydroxymethyl-dihydropterin pyrophosphokinase | 6-hydroxymethyl dihydropterin + ATP -> 6-hydroxymethyl-dihydropterin pyrophosphate + AMP + H+ | cytosol | 2.7.6.3 | WP_077752835.1 or WP_077754904.1 | -
GTPCII2: GTP cyclohydrolase II (25drapp) | GTP + 3 H2O -> 2,5-Diamino-6-(ribosylamino)-4-(3H)-pyrimidinone 5'-phosphate + Formate + 2 H+ + Diphosphate | cytosol | 3.5.4.25 | WP_077752205.1 | -
DHPPDA2: Diaminohydroxyphosphoribosylaminopryrimidine deaminase (25drapp) | 2,5-Diamino-6-(ribosylamino)-4-(3H)-pyrimidinone 5'-phosphate + H+ + H2O -> 5-Amino-6-(5'-phosphoribosylamino)uracil + Ammonium | cytosol | 3.5.4.26 | WP_077754174.1 | -
APRAUR: 5-amino-6-(5-phosphoribosylamino)uracil reductase | 5-Amino-6-(5'-phosphoribosylamino)uracil + H+ + NADPH -> 5-Amino-6-(5'-phosphoribitylamino)uracil + NADP+ | cytosol | 1.1.1.193 | WP_077754174.1 | -
PMDPHT: Pyrimidine phosphatase | 5-Amino-6-(5'-phosphoribitylamino)uracil + H2O -> 4-(1-D-Ribitylamino)-5-aminouracil + Phosphate | cytosol | 3.1.3.- | - | -
GTPDPK: GTP diphosphokinase | ATP + GTP -> AMP + Guanosine 3'-diphosphate 5'-triphosphate + H+ | cytosol | 2.7.6.5 | WP_077754159.1 | -
GDPTPDP: Guanosine 3'-diphosphate 5'-triphosphate 3'-diphosphatase | Guanosine 3'-diphosphate 5'-triphosphate + H2O -> GTP + Diphosphate | cytosol | 3.1.7.2 | WP_077753498.1 | -
GTPDPDP: Guanosine-5'-triphosphate,3'-diphosphate diphosphatase | Guanosine 3'-diphosphate 5'-triphosphate + H2O -> H+ + Phosphate + Guanosine 3',5'-bis(diphosphate) | cytosol | 3.6.1.40 | WP_077753289.1 | -
HMPK1: Hydroxymethylpyrimidine kinase (ATP) | 4-Amino-5-hydroxymethyl-2-methylpyrimidine + ATP -> 4-Amino-2-methyl-5-phosphomethylpyrimidine + ADP + H+ | cytosol | 2.7.1.49 | WP_077753661.1 | -
ICHORS: Isochorismate synthase | Chorismate <-> Isochorismate | cytosol | 5.4.4.2 | WP_077750754.1 | -
ICHORT: Isochorismatase | H2O + Isochorismate -> 2,3-Dihydro-2,3-dihydroxybenzoate + Pyruvate | cytosol | 3.3.2.1 | WP_077751404.1 | -
DHBD: 2,3-dihydro-2,3-dihydroxybenzoate dehydrogenase | 2,3-Dihydro-2,3-dihydroxybenzoate + NAD+ <-> 2,3-Dihydroxybenzoate + H+ + NADH | cytosol | 1.3.1.28 | - | -
DHBS: 2,3-dihydroxybenzoate adenylate synthase | 2,3-Dihydroxybenzoate + ATP + H+ -> (2,3-Dihydroxybenzoyl)adenylate + Diphosphate | cytosol | 2.7.7.58 | WP_077752167.1 | -
ENTCS: Enterochelin synthase | 3 (2,3-Dihydroxybenzoyl)adenylate + 3 L-seryl-AMP -> 6 AMP + Enterochelin + 9 H+ | cytosol | - | WP_077750787.1 or WP_077752159.1 | -
ENTCS_1: Enterochelin synthase | 3 (2,3-Dihydroxybenzoyl)adenylate + 3 L-seryl-AMP -> 6 AMP + Enterochelin + 6 H+ | cytosol | - | WP_077752159.1 | -
LIPOCT: Lipoyl(octanoyl) transferase | H+ + Octanoyl-ACP (n-C8:0ACP) -> Acyl carrier protein + Octanoate (protein bound) | cytosol | - | WP_077754381.1 | -
MOHMT: 3-methyl-2-oxobutanoate hydroxymethyltransferase | 3-Methyl-2-oxobutanoate + H2O + 5,10-Methylenetetrahydrofolate -> 2-Dehydropantoate + 5,6,7,8-Tetrahydrofolate | cytosol | 2.1.2.11 | WP_077754905.1 or WP_077755136.1 | -
DPR: 2-dehydropantoate 2-reductase | 2-Dehydropantoate + H+ + NADPH -> NADP+ + (R)-Pantoate | cytosol | 1.1.1.169 | WP_077753338.1 or WP_077755807.1 | -
NADDP: NAD diphosphatase | H2O + NAD+ -> AMP + 2 H+ + NMN | cytosol | 3.6.1.9 | WP_077753658.1 | -
NMNAT: Nicotinamide-nucleotide adenylyltransferase | ATP + H+ + NMN -> NAD+ + Diphosphate | cytosol | 2.7.7.18 | WP_077754372.1 | -
NADK: NAD kinase | ATP + NAD+ -> ADP + H+ + NADP+ | cytosol | 2.7.1.23 | WP_077752577.1 | -
NADS1: NAD synthase (nh3) | ATP + Deamino-NAD+ + Ammonium -> AMP + H+ + NAD+ + Diphosphate | cytosol | 6.3.1.5 | WP_077750966.1 | -
NMNR: Nmn hydrolysis | H2O + NMN -> Phosphate + N Ribosylnicotinamide C11H15N2O5 | extracellular space | 3.1.3.5 | WP_077755688.1 | -
NNAM: Nicotinamidase | H2O + Nicotinamide -> Nicotinate + Ammonium | cytosol | 3.5.1.19 | WP_077751404.1 or WP_077753442.1 or WP_077754256.1 | -
RNMK: Ribosylnicotinamide kinase | ATP + N Ribosylnicotinamide C11H15N2O5 -> ADP + H+ + NMN | cytosol | 2.7.1.22 | WP_077755784.1 | -
SERASr: (L-seryl)adenylate synthase | ATP + H+ + L-Serine <-> Diphosphate + L-seryl-AMP | cytosol | - | - | -
TYRL: Tyrosine lyase | S-Adenosyl-L-methionine + NADPH + L-Tyrosine -> P-Cresol + 5'-Deoxyadenosine + Dehydroglycine + H+ + L-Methionine + NADP+ | cytosol | 4.1.99.19 | WP_077751679.1 | -

Genes: WP_077751074.1, WP_077752714.1, WP_077752713.1, WP_077751853.1, WP_077751854.1, WP_077751297.1, WP_077754970.1, WP_077752645.1, WP_077754176.1, WP_077753273.1, WP_077753268.1, WP_077751684.1, WP_077754174.1, WP_077755621.1, WP_077752749.1, WP_077755317.1, WP_077750746.1, WP_077755366.1, WP_077752029.1, WP_077754741.1, WP_077754357.1, WP_077755369.1, WP_077755340.1, WP_077755341.1, WP_077750668.1, WP_077752762.1, WP_077755351.1, WP_077750712.1, WP_077752664.1, WP_077754172.1, WP_077755312.1, WP_077752167.1, WP_077752963.1, WP_077752154.1, WP_077752412.1, WP_077754280.1, WP_077752574.1, WP_077751351.1, WP_077752692.1, WP_077751439.1, WP_077752757.1, WP_077753475.1, WP_077755245.1, WP_077755242.1, WP_077753338.1, WP_077755807.1, WP_077752471.1, WP_077752575.1, WP_077752920.1, WP_077755183.1, WP_077750787.1, WP_077752159.1, WP_077753402.1, WP_077753059.1, WP_077755688.1, WP_077755804.1, WP_077752082.1, WP_077753299.1, WP_077752696.1, WP_077755833.1, WP_077752825.1, WP_077755823.1, WP_077753498.1, WP_077754159.1, WP_077754120.1, WP_077754355.1, WP_077753765.1, WP_077754902.1, WP_077750758.1, WP_077751893.1, WP_077753147.1, WP_077753487.1, WP_077752205.1, WP_077753289.1, WP_077753345.1, WP_077750823.1, WP_077755471.1, WP_077753307.1, WP_077753661.1, WP_077752835.1, WP_077754904.1, WP_077751008.1, WP_077753724.1, WP_077753725.1, WP_077753305.1, WP_077753723.1, WP_077750754.1, WP_077751404.1, WP_077755707.1, WP_077754381.1, WP_077754382.1, WP_077753926.1, WP_077751318.1, WP_077754153.1, WP_077754154.1, WP_077755339.1, WP_077754905.1, WP_077755136.1, WP_077755453.1, WP_077755338.1, WP_077753156.1, WP_077755318.1, WP_077753658.1, WP_077752577.1, WP_077750966.1, WP_077754372.1, WP_077753442.1, WP_077754256.1, WP_077755237.1, WP_077751357.1, WP_077755466.1, WP_077752968.1, WP_077751347.1, WP_077753401.1, WP_077753275.1, WP_077750867.1, WP_077755848.1, WP_077751811.1, WP_077754984.1, WP_077752739.1, WP_077754585.1, WP_077752158.1, WP_077750907.1, WP_077753282.1, WP_077753483.1, WP_077750654.1, WP_077754353.1, WP_077750740.1, WP_077751329.1, WP_077751587.1, WP_077754171.1, WP_077754173.1, WP_077755784.1, WP_077754307.1, WP_077750866.1, WP_077753050.1, WP_077750864.1, WP_077755624.1, WP_077750865.1, WP_077754169.1, WP_077751678.1, WP_077751679.1, WP_077751680.1, WP_077751681.1, WP_077752570.1, WP_077751682.1, WP_077752473.1, WP_077753309.1, WP_077753308.1, WP_077753387.1